One subsystem of AGORA2 Escherichia coli ERR2221112, a genome-scale metabolic model of Escherichia coli ERR2221112, version 2.01: 13 reactions and 14 genes.

- N-acetylneuraminate => N-acetyl-D-mannosamine + Pyruvate in the cytosol. N-Acetylneuraminate lyase (EC 4.1.3.3), encoded by ERR2221112.contigs.RAST.CDS.2261 or ERR2221112.contigs.RAST.CDS.1694.
- N-acetyl-D-mannosamine + ATP => N-acetyl-D-mannosamine 6-phosphate(2-) + ADP + proton in the cytosol. N-Acetyl-D-Mannosamine Kinase (EC 2.7.1.60), encoded by ERR2221112.contigs.RAST.CDS.1693 or ERR2221112.contigs.RAST.CDS.2264.
- N-acetyl-D-mannosamine 6-phosphate(2-) <=> N-acetyl-D-glucosamine 6-phosphate(2-) in the cytosol. N-acetylmannosamine 6-phosphate epimerase (EC 5.1.3.9), encoded by ERR2221112.contigs.RAST.CDS.2263.
- N-acetyl-D-glucosamine 6-phosphate(2-) + Water => Acetate + D-Glucosamine 6-phosphate in the cytosol. N-Acetylglucosamine-6-Phosphate Deacetylase (EC 3.5.1.25), encoded by ERR2221112.contigs.RAST.CDS.2858.
- D-Glucosamine 6-phosphate + Water => D-Fructose 6-phosphate + Ammonium in the cytosol. Glucosamine-6-Phosphate Deaminase (EC 3.5.99.6), encoded by ERR2221112.contigs.RAST.CDS.2857.
- D-Fructose 6-phosphate + L-glutamine => D-Glucosamine 6-phosphate + L-glutamate in the cytosol. Glutamine-Fructose-6-Phosphate Transaminase (EC 2.6.1.16), encoded by ERR2221112.contigs.RAST.CDS.241.
- Water + UDP-N-acetyl-alpha-D-glucosamine(2-) <=> N-acetyl-D-mannosamine + proton + UDP in the cytosol. UDP-N-acetyl-D-glucosamine 2-epimerase (Hydrolysis) (EC 3.2.1.183, 5.1.3.14, 5.1.3.7), encoded by ERR2221112.contigs.RAST.CDS.4184.
- N-Acetyl-D-glucosamine 1-phosphate + proton + UTP => Diphosphate + UDP-N-acetyl-alpha-D-glucosamine(2-) in the cytosol. UDP-N-Acetylglucosamine Diphosphorylase (EC 2.7.7.23), encoded by ERR2221112.contigs.RAST.CDS.240 and ERR2221112.contigs.RAST.CDS.240.
- UDP-N-acetyl-alpha-D-glucosamine(2-) <=> UDP-N-acetyl-D-mannosamine in the cytosol. UDP-N-acetylglucosamine 2-epimerase (EC 5.1.3.14), encoded by ERR2221112.contigs.RAST.CDS.4184.
- Water + 2 Nicotinamide adenine dinucleotide + UDP-N-acetyl-D-mannosamine => 3 proton + 2 Nicotinamide adenine dinucleotide - reduced + UDP-N-acetyl-D-mannosaminouronate in the cytosol. UDP-N-acetyl-D-mannosamine oxidoreductase (EC 1.1.1.336), encoded by ERR2221112.contigs.RAST.CDS.4185.
- UDP-N-acetyl-alpha-D-glucosamine(2-) <=> UDP-N-acetyl-D-galactosamine(2-) in the cytosol. UDP-N-Acetylglucosamine 4-Epimerase (EC 5.1.3.7), encoded by ERR2221112.contigs.RAST.CDS.2616 or ERR2221112.contigs.RAST.CDS.2616.
- (R)-3-Hydroxytetradecanoyl-[acyl-carrier protein] + UDP-N-acetyl-alpha-D-glucosamine(2-) <=> acyl carrier protein + UDP-3-O-(3-hydroxytetradecanoyl)-N-acetylglucosamine in the cytosol. UDP-N-acetylglucosamine acyltransferase (EC 2.3.1.129), encoded by ERR2221112.contigs.RAST.CDS.3962.
- Phosphoenolpyruvate + UDP-N-acetyl-alpha-D-glucosamine(2-) <=> hydrogenphosphate + UDP-N-acetyl-3-O-(1-carboxyvinyl)-D-glucosamine in the cytosol. UDP-N-acetylglucosamine 1-carboxyvinyltransferase (EC 2.5.1.7), encoded by ERR2221112.contigs.RAST.CDS.2292.

Subsystem: Aminosugar metabolism